Organism: Zostera marina
Source: MapMan bin assignment (PLAZA 5.0)

Component (4):
Zosma01g01200 Zosma03g02700 Zosma05g05180 Zosma02g19540

Component (9):
Zosma01g05190, Zosma01g24140, Zosma01g28450, Zosma03g19730, Zosma03g24290, Zosma03g35230, Zosma04g23170, Zosma04g25250, Zosma06g21770

MapMan bin: Cytoskeleton organisation > microtubular network > alpha-beta-Tubulin heterodimer
Identifier: 20.1.1
Parent bin: Cytoskeleton organisation > microtubular network
Child terms with annotated genes: Cytoskeleton organisation > microtubular network > alpha-beta-Tubulin heterodimer > component alpha-Tubulin (4); Cytoskeleton organisation > microtubular network > alpha-beta-Tubulin heterodimer > component beta-Tubulin (9)
